Menaquinone biosynthesis in Duganella rivi

Class: Quinol/quinone metabolism. Proteins placed by automatic annotation (unreviewed entries).

Sub-pathway: menaquinol from 1,4-dihydroxy-2-naphthoate
Step 2 of 2: demethylmenaquinone methyltransferase (EC 2.1.1.163); 2-methoxy-6-polyprenyl-1,4-benzoquinol methylase (EC 2.1.1.201). Genes: ubiE (GTP45_25545, A0A7X4GWR6)
  a 2-demethylmenaquinol + S-adenosyl-L-methionine = a menaquinol + S-adenosyl-L-homocysteine + H(+) [RHEA:42640]
  a 2-methoxy-6-(all-trans-polyprenyl)benzene-1,4-diol + S-adenosyl-L-methionine = a 5-methoxy-2-methyl-3-(all-trans-polyprenyl)benzene-1,4-diol + S-adenosyl-L-homocysteine + H(+) [RHEA:28286]
